A KEGG organism pathway
Organism: Pleuronectes platessa (European plaice) (Eukaryotes > Animals > Fishes > other Teleostei)
Projected from a reference pathway through KEGG orthologs, so not all of it need apply to this organism.

## Genes
- ngfrb (128426988): tumor necrosis factor receptor superfamily member 16 [K02583]
- nradd (128449293): tumor necrosis factor receptor superfamily member 16 [K02583]
- ngfra (128459228): tumor necrosis factor receptor superfamily member 16 [K02583]
- chrna1 (128453517): nicotinic acetylcholine receptor alpha-1 [K04803]
- 128455646: nicotinic acetylcholine receptor alpha-1 [K04803]
- ncam3 (128450100): neural cell adhesion molecule 1 isoform X1 [K06491]
- 128454262: nectin-4 isoform X1 [K06593]
- npc1 (128454073): Niemann-Pick C1 protein [K12385]

The pathway described above: Virion - Ebolavirus, Lyssavirus and Morbillivirus - Pleuronectes platessa (European plaice)
KEGG pathway pplt03265
Class: Genetic Information Processing > Information processing in viruses
